phytochelatins biosynthesis

Organism: Dioscorea rotundata
Source: DrotundataCyc enzyme list, placed on PMN pathways by enzyme name (computationally predicted pathway/genome database)

Reactions in order:
1. a phytochelatin + glutathione => a phytochelatin + glycine (EC 2.3.2.15; 2.3.2.15-RXN)
   enzyme: phytochelatin synthase, encoded by DRNTG_09444, DRNTG_09446, DRNTG_09447, DRNTG_00473, DRNTG_21929, DRNTG_22345

Genes (6): DRNTG_09444, DRNTG_09446, DRNTG_09447, DRNTG_00473, DRNTG_21929, DRNTG_22345

Identifier: PWY-6745
Synonyms: biosynthesis of heavy metal-binding ligands
Pathway class: Detoxification
Evidence in the reference record: computational

Summary (from the reference record of this pathway):
Phytochelatins are oligomers of glutathione that function as metal chelators and are vital for heavy metal detoxification by organisms [PMID 19224399]. They are widely distributed among living organisms including fungi, algae, nematodes and higher plants. Phytochelatins are formed by the action of the enzyme phytochelatin synthase [PMID 21369921]. The enzyme mechanism has been studied in detail and it appears that the substrate is glutathione molecules with blocked thiol groups. Increase in the amount of heavy metals leads to glutathione being blocked, which in turn results in increased phytochelatin synthase activity in the cells [PMID 19067014, 19017114]. In higher plants the phytochelatins are transported to the vacuoles for the sequestering of metal ions away from proteins in the cytosol.
